Organism: Thermococcus profundus. Proteins placed by automatic annotation (unreviewed entries).

Member: pyridoxal 5'-phosphate synthase (glutamine hydrolyzing) (EC 4.3.3.6). Genes: pdxS (A3L09_08945, A0A2Z2MFB4)
  aldehydo-D-ribose 5-phosphate + D-glyceraldehyde 3-phosphate + L-glutamine = pyridoxal 5'-phosphate + L-glutamate + phosphate + 3 H2O + H(+) [RHEA:31507]
Member: pyridoxal 5'-phosphate synthase (glutamine hydrolyzing) (EC 4.3.3.6); glutaminase (EC 3.5.1.2). Genes: pdxT (A3L09_08940, A0A2Z2MHF7)
  aldehydo-D-ribose 5-phosphate + D-glyceraldehyde 3-phosphate + L-glutamine = pyridoxal 5'-phosphate + L-glutamate + phosphate + 3 H2O + H(+) [RHEA:31507]
  L-glutamine + H2O = L-glutamate + NH4(+) [RHEA:15889]

Pathway: pyridoxal 5'-phosphate biosynthesis (cofactor biosynthesis) in Thermococcus profundus.
